MapMan bin: Protein homeostasis > ubiquitin-proteasome system > ubiquitin-fold protein conjugation > ubiquitin conjugation (ubiquitylation) > ubiquitin-ligase E3 activities > RBR-type E3 ligase activities > E3 ubiquitin ligase (ARA54)
Species: Setaria viridis
Database: MapMan bin assignment (PLAZA 5.0)
Identifier: 19.2.2.1.4.4.2
Parent bin: Protein homeostasis > ubiquitin-proteasome system > ubiquitin-fold protein conjugation > ubiquitin conjugation (ubiquitylation) > ubiquitin-ligase E3 activities > RBR-type E3 ligase activities

Genes assigned to this bin (6):
- LOC117863258 (uncharacterized LOC117863258)
- LOC117863881 (uncharacterized LOC117863881)
- Sevir.1G286450
- Sevir.1G286600
- Sevir.7G231700
- Sevir.7G232100
